Histidine biosynthesis in Anaeromicropila herbilytica TB5

Genome GCF_016591975.1 (Clostridia); 10 of 11 orthologous groups present.

- PrsA, Phosphoribosylpyrophosphate synthetase (COG0462; EC 2.7.6.1): bsdtb5_RS01340 (WP_271714261.1, 389 aa), bsdtb5_RS13155 (WP_271712442.1, 394 aa)
- HisG, ATP phosphoribosyltransferase (COG0040; EC 2.4.2.17): bsdtb5_RS09415 (WP_271715761.1, 211 aa)
- HisI2, Phosphoribosyl-ATP pyrophosphohydrolase (COG0140; EC 3.6.1.31): bsdtb5_RS09435 (WP_271715765.1, 419 aa)
- HisI1, Phosphoribosyl-AMP cyclohydrolase (COG0139; EC 3.5.4.19): bsdtb5_RS09435 (WP_271715765.1, 419 aa)
- HisA, Phosphoribosylformimino-5-aminoimidazole carboxamide ribonucleotide (ProFAR) isomerase (COG0106; EC 5.3.1.16): bsdtb5_RS09430 (WP_271715764.1, 241 aa)
- HisF, Imidazole glycerol-phosphate, synthase subunit (COG0107; EC 4.3.2.10): bsdtb5_RS08895 (WP_271715665.1, 253 aa), bsdtb5_RS09435 (WP_271715765.1, 419 aa)
- HisH, Imidazole glycerol-phosphate synthase, glutamine amidotransferase subunit (COG0118; EC 4.3.2.10): bsdtb5_RS08890 (WP_271715664.1, 206 aa)
- HisB2, Imidazole glycerol-phosphate dehydratase (COG0131; EC 4.2.1.19): bsdtb5_RS09425 (WP_271715763.1, 196 aa)
- HIS2, Histidinol phosphatase, PHP family (COG1387; EC 3.1.3.15): bsdtb5_RS08225 (WP_271715546.1, 242 aa), bsdtb5_RS09105 (WP_271715705.1, 258 aa), bsdtb5_RS14570 (WP_271712706.1, 268 aa)
- HisD, Histidinol dehydrogenase (COG0141; EC 1.1.1.23): bsdtb5_RS09420 (WP_271715762.1, 433 aa)
Not found in this genome: HisB1/GmhB (COG0241)
